Energy Metabolism in Thermoanaerobacterium thermosaccharolyticum DSM 571
Subsystem of EMBL GEMs Thermoanaerobacterium thermosaccharolyticum DSM 571, a genome-scale metabolic model of Thermoanaerobacterium thermosaccharolyticum DSM 571. It holds 7 reactions and 9 genes.
The model file names no subsystems; reactions are grouped by the subsystem or pathway that their identifiers have in BiGG, VMH, KEGG or MetaCyc, so a group may be only a fragment of its pathway.

1. Quinon:iron(III) oxidoreductase
   2 Fe3+ [extracellular space] + Ubiquinol [cytosol] => 2 Fe2+ [extracellular space] + 2 H+ [extracellular space] + Ubiquinone [cytosol]

2. NADH dehydrogenase
   3 H+ [cytosol] + NADH [cytosol] + Ubiquinone [cytosol] => NAD+ [cytosol] + 2 H+ [extracellular space] + Ubiquinol [cytosol]
   Genes: TTHE_RS05535 [WP_013297604_1] or nuoF [WP_013297607_1] or TTHE_RS05555 [WP_013297608_1]

3. Ferredoxin NADH linked hydrogenase
   3 H+ + NADH + Ferredoxin (reduced form 4:2) => 2 H2 + NAD+ + Ferredoxin (oxidized form 4:2)  (cytosol)
   Genes: (TTHE_RS05535 [WP_013297604_1] and nuoF [WP_013297607_1] and TTHE_RS05555 [WP_013297608_1]) or (TTHE_RS05535 [WP_013297604_1] and TTHE_RS08850 [WP_013298248_1] and TTHE_RS12440 [WP_013298917_1])

4. Ferredoxin NADPH linked hydrogenase
   2 H2 + NADP+ + Ferredoxin (oxidized form 4:2) <=> 3 H+ + NADPH + Ferredoxin (reduced form 4:2)  (cytosol)
   Genes: TTHE_RS05535 [WP_013297604_1] and nuoF [WP_013297607_1] and TTHE_RS05555 [WP_013297608_1]

5. NAD:FAD oxidoreductase
   FADH2 + 2 NAD+ + Ferredoxin (reduced form 4:2) <=> FAD + 2 NADH + Ferredoxin (oxidized form 4:2)  (cytosol)
   Genes: TTHE_RS08240 [WP_013298134_1] and TTHE_RS08275 [WP_013298141_1]

6. Rubredoxin oxidoreductase
   NADH + 2 Rubredoxin oxidized => H+ + NAD+ + 2 Rubredoxin reduced  (cytosol)
   Genes: TTHE_RS01235 [WP_013296803_1] and rd [WP_013297086_1]

7. Rubredoxin oxygen reductase
   4 H+ + O2 + 4 Rubredoxin reduced => 2 H2O + 4 Rubredoxin oxidized  (cytosol)